glutamate biosynthesis II

Organism: Zea mays
Source: MaizeCyc Gramene table (computationally predicted pathway/genome database)

Identifier: GLUTAMATE-SYN2-PWY
Pathway class: L-glutamate Biosynthesis
Evidence in the reference record: computational

Summary (from the reference record of this pathway):
Summary from MetaCyc: Glutamate is biosynthesized in the mitochondrion from the tricarboxylic acid (TCA) cycle intermediate α-ketoglutarate. As shown in this pathway, glutamate dehydrogenase NAD(P)+ produces glutamate by reductive amination of α-ketoglutarate with ammonia. Glutamate is a precursor of proline, ornithine, arginine and glutamine. Other reactions of glutamate biosynthesis are also found. In bacteria, glutamate dehydrogenase and glutamate synthase are both involved in ammonia assimilation. Glutamate synthase (NADPH) (see pathway glutamate biosynthesis I) is widespread in bacteria and is utilized at low concentrations of ammonia. Glutamate dehydrogenase (NADP+) (see pathway glutamate biosynthesis III) does not appear to operate when ammonia is scarce. In fungi and plants, glutamate synthase (NADH) is also involved in ammonia assimilation (see pathway glutamate biosynthesis IV). Plants and cyanobacteria [PMID 10898944] can use a ferredoxin-dependent glutamate synthase (see pathway glutamate biosynthesis V).

Reaction steps:
1. NAD(P)H + 2-oxoglutarate + ammonium + H+ <=> NAD(P)+ + H2O + L-glutamate (EC 1.4.1.3; GLUTAMATE-DEHYDROGENASE-NADP+-RXN)
   enzyme: Glutamate dehydrogenase (NAD(P)(+)), encoded by GBWI-87738

Genes (1): GBWI-87738
